fatty acid biosynthesis -- initial steps

Organism: Solanum tuberosum
Source: PotatoCyc_SGN Gramene table (computationally predicted pathway/genome database)
The source copy stores no step order; order and directions below are inferred from shared metabolites.

Reaction steps:
1. an acetyl-[acp] + a malonyl-[acp] + H+ => a soluble [acyl-carrier protein] + an acetoacetyl-[acp] + CO2 (EC 2.3.1.41, 2.3.1.179; 3-OXOACYL-ACP-SYNTH-BASE-RXN)
   enzyme: BETA-KETOACYL-ACP SYNTHASE I, encoded by SGNU277834, SGNU287726, SGNU270190, SGNU294822, SGNU270189
2. ATP + acetyl-CoA + hydrogen carbonate => ADP + phosphate + malonyl-CoA + H+ (EC 6.4.1.2; ACETYL-COA-CARBOXYLTRANSFER-RXN)
   enzyme: ACETYL-COA CARBOXYLASE, encoded by SGNU278432, SGNU270406, SGNU270405, SGNU281174, SGNU278648, SGNU275449, SGNU297784, SGNU275448, SGNU277022, SGNU274226

Genes (15): SGNU277834, SGNU287726, SGNU270190, SGNU294822, SGNU270189, SGNU278432, SGNU270406, SGNU270405, SGNU281174, SGNU278648, SGNU275449, SGNU297784, SGNU275448, SGNU277022, SGNU274226

Identifier: FASYN-INITIAL-PWY
Pathway class: Fatty Acid Biosynthesis Initiation
Linked pathways: fatty acid elongation -- saturated
Evidence in the reference record: experimental

Summary (from the reference record of this pathway):
Fatty acids are key building blocks for the phospholipid components of cell membranes and are determinants of intracellular communication, in the form of lipid second messengers [PMID 11094259], and fatty acyl moieties of proteins that modify their location and function [PMID 10446384].

The initial steps in fatty acid biosynthesis catalyze the production of the first major intermediate, acetoacetyl-ACP, from the precursor acetyl-CoA. There are several alternate ways to generate this intermediate from acetyl-CoA, which involve some combination of the intermediates malonyl-CoA, a malonyl-[acp], and acetyl-ACP. These early reactions in the biosynthesis of fatty acids can use either ACP-MONOMER (ACP) or coenzyme A to activate intermediates. The pathway illustrated here depicts the use of ACP-MONOMER compounds for this purpose.
